Organism: Pisum sativum
Source: MapMan bin assignment (PLAZA 5.0)

Genes assigned to this bin (3):
- Psat1g066920
- Psat1g150000
- Psat7g088160

MapMan bin: Cell wall organisation > pectin > modification and degradation > polygalacturonase activities > polygalacturonase (QRT3)
Identifier: 21.3.5.1.2
Parent bin: Cell wall organisation > pectin > modification and degradation > polygalacturonase activities
